Protein pupylation in Allobogoriella caseilytica

Class: Protein modification. Proteins placed by automatic annotation (unreviewed entries).

Other members. Genes: pafA (EDD31_0014, A0A3N2B8U1)
